A KEGG organism pathway
Organism: Halosquirtibacter laminarini (Prokaryotes > Bacteria > Bacteroidota > Halosquirtibacter)
Projected from a reference pathway through KEGG orthologs, so not all of it need apply to this organism.
Only part of this genome's gene assignments is listed here.

Reactions:
* Phenylpyruvate <=> L-Phenylalanine. L-Phenylalanine + 2-Oxoglutarate <=> Phenylpyruvate + L-Glutamate (R00694, EC 2.6.1.9). Catalysed by histidinol-phosphate aminotransferase: hisC (K4L44_13580).
* L-Phenylalanine => 2-Phenylacetamide. L-Phenylalanine + Oxygen <=> 2-Phenylacetamide + CO2 (R00698, EC 1.11.1.21). Catalysed by catalase-peroxidase: katG (K4L44_04765).

The pathway described above: Phenylalanine metabolism - Halosquirtibacter laminarini
KEGG pathway hlam00360
Class: Metabolism > Amino acid metabolism
